Propanoate metabolism in unclassified Leptotrichia (metagenomic species pangenome msp_1786)
Subsystem of Gut microbiome atlas model msp_1786, a genome-scale metabolic model of unclassified Leptotrichia (metagenomic species pangenome msp_1786). It holds 7 reactions.
The model file names no subsystems; reactions are grouped by the subsystem or pathway that their identifiers have in BiGG, VMH, KEGG or MetaCyc, so a group may be only a fragment of its pathway.

reaction | equation | compartment | EC | gene rule | PMID
rxn00675: Propinol adenylate:CoA ligase (AMP-forming) | CoA + Propionyladenylate => AMP + Propionyl-CoA | cytosol | 6.2.1.1, 6.2.1.17 | - | -
rxn00670: acetyl-CoA:phosphate acetyltransferase | Phosphate + H+ + Propionyl-CoA <=> CoA + Propionyl phosphate | cytosol | 2.3.1.8 | - | -
rxn00985: ATP:acetate phosphotransferase | ADP + Propionyl phosphate => ATP + H+ + Propionate | cytosol | 2.7.2.1, 2.7.2.15 | - | -
rxn00679: 2-Methylcitrate oxaloacetate-lyase | H2O + Oxaloacetate + Propionyl-CoA => CoA + H+ + 2-Methylcitrate | cytosol | 2.3.3.5, 4.1.3.31 | - | -
rxn00986: Propanoate:CoA ligase (AMP-forming) | PPi + Propionyladenylate => ATP + H+ + Propionate | cytosol | 6.2.1.1, 6.2.1.17 | - | -
rxn01615: Propane-1,2-diol:NAD+ oxidoreductase | NADH + H+ + L-Lactaldehyde => NAD + 1,2-Propanediol | cytosol | 1.1.1.77 | - | -
rxn04794: Acetyl-CoA:formate C-acetyltransferase | CoA + 2-Oxobutyrate => Formate + Propionyl-CoA | cytosol | 2.3.1.54 | - | -